Nitrotoluene degradation - Spirosoma pollinicola
KEGG pathway spir00633
Organism: Spirosoma pollinicola (Prokaryotes > Bacteria > Bacteroidota > Spirosoma)
Genes are placed on KEGG's reference pathway by orthology. The organism may not use every step.
Class: Metabolism > Xenobiotics biodegradation and metabolism

## Reactions
- Trinitrotoluene => 4-Hydroxylamino-2,6-dinitrotoluene. Trinitrotoluene + 2 NADPH + 2 H+ <=> 4-Hydroxylamino-2,6-dinitrotoluene + 2 NADP+ + H2O (R08014, EC 1.-.-.-). Catalysed by N-ethylmaleimide reductase: CWM47_23320.
- 2,4-Diamino-6-nitrotoluene <=> 2,4-Diamino-6-hydroxylaminotoluene (R08034, EC 1.12.99.6). Catalysed by uptake hydrogenase large subunit: CWM47_28940.
- Trinitrotoluene => 4-Hydroxylamino-2,6-dinitrotoluene. Trinitrotoluene + 2 NADH + 2 H+ <=> 4-Hydroxylamino-2,6-dinitrotoluene + 2 NAD+ + H2O (R08017, EC 1.-.-.-). Catalysed by N-ethylmaleimide reductase: CWM47_23320.
- Trinitrotoluene => 2-Hydroxylamino-4,6-dinitrotoluene. Trinitrotoluene + 2 NADH + 2 H+ <=> 2-Hydroxylamino-4,6-dinitrotoluene + 2 NAD+ + H2O (R08042, EC 1.-.-.-). Catalysed by N-ethylmaleimide reductase: CWM47_23320.
